Methionine Metabolism in Sphingomonas jaspsi DSM 18422
Subsystem of EMBL GEMs Sphingomonas jaspsi DSM 18422, a genome-scale metabolic model of Sphingomonas jaspsi DSM 18422. It holds 15 reactions and 13 genes.
The model file names no subsystems; reactions are grouped by the subsystem or pathway that their identifiers have in BiGG, VMH, KEGG or MetaCyc, so a group may be only a fragment of its pathway.

reaction | equation | compartment | EC | gene rule | PMID
Adenosylhomocysteinase | S-Adenosyl-L-homocysteine + H2O <=> Adenosine + L-Homocysteine | cytosol | 3.3.1.1 | WP_037501611.1 | -
Methionine synthase | 5-Methyltetrahydrofolate + L-Homocysteine => H+ + L-Methionine + 5,6,7,8-Tetrahydrofolate | cytosol | 2.1.1.13 | WP_037499745.1 | -
Methionine adenosyltransferase | ATP + H2O + L-Methionine => S-Adenosyl-L-methionine + Phosphate + Diphosphate | cytosol | 2.5.1.6 | WP_037502175.1 | -
Methionine g lyase | H2O + L-Methionine => 2-Oxobutanoate + Ammonium + Methanethiol | cytosol | 4.4.1.11 | WP_037499187.1 | -
Methionine oxidation (spontaneous) | Hydrogen peroxide + L-Methionine => H2O + L-Methionine Sulfoxide | cytosol | - | none (spontaneous) | -
L-methionine-S-oxide reductase | L-Methionine Sulfoxide + Reduced thioredoxin => H2O + L-Methionine + Oxidized thioredoxin | cytosol | 1.8.4.14 | WP_037498734.1 or (WP_037501049.1 and WP_037501595.1) | -
Methionine oxidation 2 (spontaneous) | Hydrogen peroxide + L-Methionine => H2O + L-methionine-R-sulfoxide | cytosol | - | none (spontaneous) | -
L-methionine-R-sulfoxide reductase | L-methionine-R-sulfoxide + Reduced thioredoxin => H2O + L-Methionine + Oxidized thioredoxin | cytosol | 1.8.4.14 | WP_051504548.1 or (WP_037498643.1 and WP_037501595.1) | -
METS | 5-Methyltetrahydrofolate + L-Homocysteine => L-Methionine + 5,6,7,8-Tetrahydrofolate | cytosol | 2.1.1.13 | WP_037499745.1 | -
Homoserine O trans acetylase | Acetyl-CoA + L-Homoserine <=> CoA + O Acetyl L homoserine | cytosol | 2.3.1.31 | WP_084607498.1 or WP_084607689.1 | -
O acetylhomoserine  thiol  lyase | Hydrogen sulfide + O Acetyl L homoserine => Acetate + H+ + L-Homocysteine | cytosol | 2.5.1.49 | - | -
Homoserine O-succinyltransferase | L-Homoserine + Succinyl-CoA => CoA + O-Succinyl-L-homoserine | cytosol | 2.3.1.46 | - | -
O-succinylhomoserine lyase (L-cysteine) | L-Cysteine + O-Succinyl-L-homoserine => L-Cystathionine + H+ + Succinate | cytosol | 2.5.1.48 | WP_037499290.1 | -
Cystathionine g lyase | L-Cystathionine + H2O => 2-Oxobutanoate + L-Cysteine + Ammonium | cytosol | 4.4.1.1 | WP_037499187.1 | -
Cystathionine b-lyase | L-Cystathionine + H2O => L-Homocysteine + Ammonium + Pyruvate | cytosol | 4.4.1.8 | WP_037501566.1 | -

Genes: WP_037501611.1, WP_037499187.1, WP_037501566.1, WP_084607498.1, WP_084607689.1, WP_037502175.1, WP_037499745.1, WP_037498734.1, WP_037501049.1, WP_037501595.1, WP_051504548.1, WP_037498643.1, WP_037499290.1